TRNA-queuosine biosynthesis in Sphingobacterium alkalisoli

Class: tRNA modification. Proteins placed by automatic annotation (unreviewed entries).

Member: tRNA-guanosine(34) preQ1 transglycosylase (EC 2.4.2.29). Genes: tgt (FAZ19_13870, A0A4U0GYP5)
  7-aminomethyl-7-carbaguanine + guanosine(34) in tRNA = 7-aminomethyl-7-carbaguanosine(34) in tRNA + guanine [RHEA:24104]
Member: S-adenosylmethionine:tRNA ribosyltransferase-isomerase (EC 2.4.99.17). Genes: queA (FAZ19_09000, A0A4U0H961)
  7-aminomethyl-7-carbaguanosine(34) in tRNA + S-adenosyl-L-methionine = epoxyqueuosine(34) in tRNA + adenine + L-methionine + 2 H(+) [RHEA:32155]
Member: epoxyqueuosine reductase (EC 1.17.99.6). Genes: queH (FAZ19_05185, A0A4U0HDC9)
  epoxyqueuosine(34) in tRNA + AH2 = queuosine(34) in tRNA + A + H2O [RHEA:32159]
